L-proline degradation into L-glutamate in Rhodoferax fermentans

Class: Amino-acid degradation. Proteins placed by automatic annotation (unreviewed entries).

Sub-pathway: L-glutamate from L-proline
Step 2 of 2: L-glutamate gamma-semialdehyde dehydrogenase (EC 1.2.1.88); proline dehydrogenase (EC 1.5.5.2). Genes: RF819_10315 (A0A1T1ASM7)
  L-glutamate 5-semialdehyde + NAD(+) + H2O = L-glutamate + NADH + 2 H(+) [RHEA:30235]
  L-proline + a quinone = (S)-1-pyrroline-5-carboxylate + a quinol + H(+) [RHEA:23784]
